# Terpenoid backbone biosynthesis - Monoraphidium neglectum
KEGG pathway mng00900
Organism: Monoraphidium neglectum (Eukaryotes > Plants > Green algae > Chlorophyceae)
Genes are placed on KEGG's reference pathway by orthology. The organism may not use every step.
Class: Metabolism > Metabolism of terpenoids and polyketides

[C10-C20 isoprenoid biosynthesis, bacteria (module M00364, complete in this genome)]
Step 1: Dimethylallyl diphosphate + Isopentenyl diphosphate => Geranyl diphosphate. Dimethylallyl diphosphate + Isopentenyl diphosphate <=> Diphosphate + Geranyl diphosphate (R01658, EC 2.5.1.1). Catalysed by geranylgeranyl diphosphate synthase, type II: MNEG_10612; geranyl diphosphate synthase: MNEG_9837.
Step 2: Geranyl diphosphate + Isopentenyl diphosphate => trans,trans-Farnesyl diphosphate. Geranyl diphosphate + Isopentenyl diphosphate <=> Diphosphate + trans,trans-Farnesyl diphosphate (R02003, EC 2.5.1.10). Catalysed by geranylgeranyl diphosphate synthase, type II: MNEG_10612.
Step 3: trans,trans-Farnesyl diphosphate + Isopentenyl diphosphate => Geranylgeranyl diphosphate. trans,trans-Farnesyl diphosphate + Isopentenyl diphosphate <=> Diphosphate + Geranylgeranyl diphosphate (R02061, EC 2.5.1.29). Catalysed by geranylgeranyl diphosphate synthase, type II: MNEG_10612.

[C5 isoprenoid biosynthesis, non-mevalonate pathway (module M00096, partly present)]
Step 1: D-Glyceraldehyde 3-phosphate + Pyruvate <=> 1-Deoxy-D-xylulose 5-phosphate. Pyruvate + D-Glyceraldehyde 3-phosphate <=> 1-Deoxy-D-xylulose 5-phosphate + CO2 (R05636, EC 2.2.1.7). Catalysed by 1-deoxy-D-xylulose-5-phosphate synthase: MNEG_0475.
Step 2: 1-Deoxy-D-xylulose 5-phosphate => 2-C-Methyl-D-erythritol 4-phosphate. 2-C-Methyl-D-erythritol 4-phosphate + NADP+ <=> 1-Deoxy-D-xylulose 5-phosphate + NADPH + H+ (R05688, EC 1.1.1.267). Catalysed by 1-deoxy-D-xylulose-5-phosphate reductoisomerase: MNEG_2012.
Step 3: 2-C-Methyl-D-erythritol 4-phosphate => 4-(Cytidine 5'-diphospho)-2-C-methyl-D-erythritol. 2-C-Methyl-D-erythritol 4-phosphate + CTP <=> 4-(Cytidine 5'-diphospho)-2-C-methyl-D-erythritol + Diphosphate (R05633, EC 2.7.7.60). Catalysed by 2-C-methyl-D-erythritol 4-phosphate cytidylyltransferase: MNEG_0354.
Step 4: 4-(Cytidine 5'-diphospho)-2-C-methyl-D-erythritol => 2-Phospho-4-(cytidine 5'-diphospho)-2-C-methyl-D-erythritol. 4-(Cytidine 5'-diphospho)-2-C-methyl-D-erythritol + ATP <=> 2-Phospho-4-(cytidine 5'-diphospho)-2-C-methyl-D-erythritol + ADP (R05634, EC 2.7.1.148). Catalysed by 4-diphosphocytidyl-2-C-methyl-D-erythritol kinase: MNEG_12980.
Step 5: 2-Phospho-4-(cytidine 5'-diphospho)-2-C-methyl-D-erythritol => 2-C-Methyl-D-erythritol 2,4-cyclodiphosphate. Reaction R05637. No gene is listed for this step.
Step 6: 2-C-Methyl-D-erythritol 2,4-cyclodiphosphate => 1-Hydroxy-2-methyl-2-butenyl 4-diphosphate. 2-C-Methyl-D-erythritol 2,4-cyclodiphosphate + 2 Reduced ferredoxin <=> 1-Hydroxy-2-methyl-2-butenyl 4-diphosphate + H2O + 2 Oxidized ferredoxin (R08689, EC 1.17.7.1). Catalysed by (E)-4-hydroxy-3-methylbut-2-enyl-diphosphate synthase: MNEG_3143. Alternatively: 1-Hydroxy-2-methyl-2-butenyl 4-diphosphate + H2O + Oxidized flavodoxin <=> 2-C-Methyl-D-erythritol 2,4-cyclodiphosphate + Reduced flavodoxin (R10859, EC 1.17.7.3). Catalysed by (E)-4-hydroxy-3-methylbut-2-enyl-diphosphate synthase: MNEG_3143.
Step 7: 1-Hydroxy-2-methyl-2-butenyl 4-diphosphate => Isopentenyl diphosphate. Reaction R05884. No gene is listed for this step.
Step 8: Isopentenyl diphosphate <=> Dimethylallyl diphosphate (R01123, EC 5.3.3.2). Catalysed by isopentenyl-diphosphate Delta-isomerase: MNEG_5921.

[Further reactions]
* Acetyl-CoA <=> Acetoacetyl-CoA. 2 Acetyl-CoA <=> CoA + Acetoacetyl-CoA (R00238, EC 2.3.1.9). Catalysed by acetyl-CoA C-acetyltransferase: MNEG_7686.
* Isopentenyl phosphate => Isopentenyl diphosphate. ATP + Isopentenyl phosphate <=> ADP + Isopentenyl diphosphate (R10093, EC 2.7.4.26). Catalysed by isopentenyl phosphate kinase: MNEG_4828.
* Geranyl diphosphate => all-trans-Nonaprenyl diphosphate. Geranyl diphosphate + 7 Isopentenyl diphosphate <=> all-trans-Nonaprenyl diphosphate + 7 Diphosphate (R09250, EC 2.5.1.84). Catalysed by all-trans-nonaprenyl-diphosphate synthase: MNEG_8646, MNEG_9373.
* trans,trans-Farnesyl diphosphate => ditrans,polycis-Polyprenyl diphosphate. trans,trans-Farnesyl diphosphate + n Isopentenyl diphosphate <=> ditrans,polycis-Polyprenyl diphosphate + n Diphosphate (R05556, EC 2.5.1.87). Catalysed by ditrans,polycis-polyprenyl diphosphate synthase: MNEG_10564.
* trans,trans-Farnesyl diphosphate => S-Farnesyl protein. trans,trans-Farnesyl diphosphate + Protein-cysteine <=> S-Farnesyl protein + Diphosphate (R09844, EC 2.5.1.58). Catalysed by protein farnesyltransferase subunit beta: MNEG_5015.
* Protein C-terminal S-farnesyl-L-cysteine methyl ester => Protein C-terminal S-farnesyl-L-cysteine. Protein C-terminal S-farnesyl-L-cysteine + Methanol <=> Protein C-terminal S-farnesyl-L-cysteine methyl ester + H2O (R09846, EC 3.1.1.-). Catalysed by prenylcysteine alpha-carboxyl methylesterase: MNEG_11644.
* Geranylgeranyl diphosphate => Phytyl diphosphate. Geranylgeranyl diphosphate + 3 H+ + 3 NADPH <=> Phytyl diphosphate + 3 NADP+ (R02063, EC 1.3.1.83). Catalysed by geranylgeranyl diphosphate/geranylgeranyl-bacteriochlorophyllide a reductase: MNEG_11486.
* Geranylgeranyl diphosphate => all-trans-Nonaprenyl diphosphate. Geranylgeranyl diphosphate + 5 Isopentenyl diphosphate <=> all-trans-Nonaprenyl diphosphate + 5 Diphosphate (R09251, EC 2.5.1.85). Catalysed by all-trans-nonaprenyl-diphosphate synthase: MNEG_8646, MNEG_9373.

[Modules complete in this genome]
* C10-C20 isoprenoid biosynthesis, bacteria (M00364)
